1,6-anhydro-N-acetylmuramate degradation in Rhodothermus marinus DSM 4252

Class: Amino-sugar metabolism. Proteins placed by automatic annotation (unreviewed entries).

Member: anhydro-N-acetylmuramic acid kinase (EC 2.7.1.170). Genes: anmK (Rmar_2058, D0MD27)
  1,6-anhydro-N-acetyl-beta-muramate + ATP + H2O = N-acetyl-D-muramate 6-phosphate + ADP + H(+) [RHEA:24952]
